Lysine biosynthesis - Panulirus ornatus (ornate spiny lobster)
KEGG pathway porn00300
Organism: Panulirus ornatus (ornate spiny lobster) (Eukaryotes > Animals > other Arthropods > Crustaceans)
Genes are placed on KEGG's reference pathway by orthology. The organism may not use every step.
Only part of this genome's gene assignments is listed here.
Class: Metabolism > Amino acid metabolism

Reactions
2-Oxoadipate <=> L-2-Aminoadipate. L-2-Aminoadipate + 2-Oxoglutarate <=> 2-Oxoadipate + L-Glutamate (R01939, EC 2.6.1.39). Catalysed by kynurenine/2-aminoadipate aminotransferase: 139765927.
meso-2,6-Diaminoheptanedioate => L-Lysine. meso-2,6-Diaminoheptanedioate <=> L-Lysine + CO2 (R00451, EC 4.1.1.20). Catalysed by diaminopimelate decarboxylase: 139765108.
